AGORA2 Lactobacillus hilgardii ATCC 8290: Bile acid metabolism
Organism: Lactobacillus hilgardii ATCC 8290
8 reactions.
Reactions are grouped by the subsystem they have in other AGORA2 strains.

1. Glycochenodeoxycholate hydrolysis by bile salt hydrolase (EC 3.5.1.24) (GCDCHOLBHSe)
   glycochenodeoxycholate + Water => chenodeoxycholate + Glycine + proton  (extracellular)

2. Glycocholate hydrolysis by bile salt hydrolase (EC 3.5.1.24) (GCHOLBHSe)
   glycocholate + Water => Cholate + Glycine + proton  (extracellular)

3. Glycodeoxycholate hydrolysis by bile salt hydrolase (EC 3.5.1.24) (GDCABSHe)
   Glycodeoxycholic Acid + Water => deoxycholic acid + Glycine + proton  (extracellular)

4. Glycolithocholate hydrolysis by bile salt hydrolase (EC 3.5.1.24) (GLCABSHe)
   glycolithocholate + Water => lithocholate + Glycine  (extracellular)

5. Taurochenodeoxycholate hydrolysis by bile salt hydrolase (EC 3.5.1.24, EC 3.5.1.74) (TCDCHOLBHSe)
   Water + taurochenodeoxycholate => chenodeoxycholate + proton + Taurine  (extracellular)

6. Taurocholate hydrolysis by bile salt hydrolase (EC 3.5.1.24) (TCHOLBHSe)
   Water + taurocholate => Cholate + proton + Taurine  (extracellular)

7. Taurodeoxycholate hydrolysis by bile salt hydrolase (EC 3.5.1.24) (TDCABSHe)
   Water + Taurodeoxycholic acid => deoxycholic acid + Taurine  (extracellular)

8. Taurolithocholate hydrolysis by bile salt hydrolase (EC 3.5.1.24) (TLCABSHe)
   taurolithocholate + Water => lithocholate + Taurine  (extracellular)